Autophagy - other - Apis dorsata (giant honeybee)
KEGG pathway adr04136
Organism: Apis dorsata (giant honeybee) (Eukaryotes > Animals > Insects > Hymenoptera)
Genes are placed on KEGG's reference pathway by orthology. The organism may not use every step.
Only part of this genome's gene assignments is listed here.
Class: Cellular Processes > Transport and catabolism

Autophagy is a degradative pathway for the removal of cytoplasmic materials in eukaryotic cells, and is characterized by the formation of a double-membrane structure called the autophagosome, either in a housekeeping capacity or during stress and senescence. The process of autophagy could be divided into several stages: induction, vesicle nucleation, elongation and closure, and fusion and digestion. Most essential autophagic machineries are conserved throughout eukaryotes (see map04140 for animals and map04138 for fungi). This map is for other eukaryotes including plants and protists, where autophagy related genes (ATGs) play similar roles in the life cycle. However, autophagy has been relatively less studied in lower eukaryotes.

Interactions and regulation (reference wiring, genes placed by orthology):
- Key: -> activation, -| inhibition, => induced expression, =| repressed expression, --- binding, -+- dissociation, ..> indirect effect, -/- lost interaction, ... state change.
- raptor --- Tor
- Tor --- Lst8
- the complex of raptor + Tor + Lst8 -| the complex of Atg1 + Atg13 + Atg101 (phosphorylation)
- the complex of raptor + Tor + Lst8 -> Tap42
- Tap42 -> mts
- mts -| the complex of Atg1 + Atg13 + Atg101 (dephosphorylation)
- Atg1 -> Atg13
- Atg13 --- Atg101
- Pi3K59F -> 1-Phosphatidyl-D-myo-inositol (phosphorylation)
- Atg10 -> Atg12
- Atg5 --- Atg12
- Atg16 --- the complex of Atg12 + Atg5
- the complex of Atg16 + Atg12 + Atg5 -> Atg8a (indirect effect)
- the complex of Atg16 + Atg12 + Atg5 -> Atg3
- Atg3 -> Atg8a
- Atg7 -> Atg12; Atg8a

Genes:
- Pi3K59F (102673273): phosphatidylinositol 3-kinase [K00914; EC 2.7.1.137]
- mts (102676612): serine/threonine-protein phosphatase 2A catalytic subunit [K04382; EC 3.1.3.16]
- Tor (102675417): serine\/threonine-protein kinase mTOR [K07203; EC 2.7.11.1]
- raptor (102676939): regulatory associated protein of mTOR [K07204]
- Lst8 (102676247): target of rapamycin complex subunit LST8 [K08266]
- Atg1 (102680852): serine\/threonine-protein kinase unc-51 [K08269; EC 2.7.11.1]
- Atg13 (102677692): autophagy-related protein 13 [K08331]
- Vps15 (102681304): phosphoinositide 3-kinase regulatory subunit 4 [K08333; EC 2.7.11.1]
- Atg6 (102673422): beclin [K08334]
- Atg12 (102674459): ubiquitin-like protein ATG12 [K08336]
- Atg7 (102673355): ubiquitin-like modifier-activating enzyme ATG7 [K08337]
- Atg5 (102673190): autophagy-related protein 5 [K08339]
- Atg8a (102673892): GABA(A) receptor-associated protein [K08341]
- Atg3 (102681506): ubiquitin-like-conjugating enzyme ATG3 [K08343]
- Tap42 (102679216): immunoglobulin-binding protein 1 [K17606]
- Atg10 (102679749): ubiquitin-like-conjugating enzyme ATG10 [K17888]
- Atg16 (102672118): autophagy-related protein 16-1 [K17890]
- Atg2 (102677226): autophagy-related protein 2 [K17906]
- Atg9 (102678698): autophagy-related protein 9 [K17907]
- Atg18a (102672412): autophagy-related protein 18 [K17908]
- Atg101 (102678739): autophagy-related protein 101 [K19730]
